Tetrahydrofolate interconversion in Microbispora rosea

Class: One-carbon metabolism. Proteins placed by automatic annotation (unreviewed entries).

Member: glycine hydroxymethyltransferase (EC 2.1.2.1). Genes: glyA (SAMN05421833_107194, A0A1N6ZLT2), glyA (SAMN05421833_13573, A0A1N7H1P1)
  (6R)-5,10-methylene-5,6,7,8-tetrahydrofolate + glycine + H2O = (6S)-5,6,7,8-tetrahydrofolate + L-serine [RHEA:15481]
Member: methylenetetrahydrofolate reductase (NADH) (EC 1.5.1.54); methylenetetrahydrofolate reductase [NAD(P)H] (EC 1.5.1.20). Genes: SAMN05421833_101285 (A0A1N6R8Y8)
  (6S)-5-methyl-5,6,7,8-tetrahydrofolate + NAD(+) = (6R)-5,10-methylene-5,6,7,8-tetrahydrofolate + NADH + H(+) [RHEA:19821]
Member: methylenetetrahydrofolate dehydrogenase (NADP(+)) (EC 1.5.1.5); methenyltetrahydrofolate cyclohydrolase (EC 3.5.4.9). Genes: folD (SAMN05421833_102132, A0A1N6SVU9), folD (SAMN05421833_104278, A0A1N6WN06)
  (6R)-5,10-methylene-5,6,7,8-tetrahydrofolate + NADP(+) = (6R)-5,10-methenyltetrahydrofolate + NADPH [RHEA:22812]
  (6R)-5,10-methenyltetrahydrofolate + H2O = (6R)-10-formyltetrahydrofolate + H(+) [RHEA:23700]
